S-adenosyl-L-methionine biosynthesis in Acinetobacter haemolyticus CIP 64.3 = MTCC 9819

Class: Amino-acid biosynthesis. Proteins placed by automatic annotation (unreviewed entries).

Sub-pathway: S-adenosyl-L-methionine from L-methionine
Step 1 of 1: methionine adenosyltransferase (EC 2.5.1.6). Genes: metK (F927_01390, N9GN47)
  L-methionine + ATP + H2O = S-adenosyl-L-methionine + phosphate + diphosphate [RHEA:21080]
